# Galactose metabolism - Bradyrhizobium diazoefficiens USDA 110
KEGG pathway bja00052
Organism: Bradyrhizobium diazoefficiens USDA 110 (Prokaryotes > Bacteria > Alphaproteobacteria > Bradyrhizobium)
Genes are placed on KEGG's reference pathway by orthology. The organism may not use every step.
Class: Metabolism > Carbohydrate metabolism

## Galactonate degradation, De Ley-Doudoroff pathway, galactonate => glycerate-3P (module M00552, complete in this genome)
1) D-Galactonate => 2-Dehydro-3-deoxy-D-galactonate. D-Galactonate <=> 2-Dehydro-3-deoxy-D-galactonate + H2O (R03033, EC 4.2.1.6). Catalysed by galactonate dehydratase: blr5276.
2) 2-Dehydro-3-deoxy-D-galactonate => 2-Dehydro-3-deoxy-6-phospho-D-galactonate. ATP + 2-Dehydro-3-deoxy-D-galactonate <=> ADP + 2-Dehydro-3-deoxy-6-phospho-D-galactonate (R03387, EC 2.7.1.58). Catalysed by 2-dehydro-3-deoxygalactonokinase: dgoK (bll7288).
3) 2-Dehydro-3-deoxy-6-phospho-D-galactonate => D-Glyceraldehyde 3-phosphate. 2-Dehydro-3-deoxy-6-phospho-D-galactonate <=> Pyruvate + D-Glyceraldehyde 3-phosphate (R01064, EC 4.1.2.21). Catalysed by 2-dehydro-3-deoxyphosphogalactonate aldolase: dgoA (bll7287).
4) D-Glyceraldehyde 3-phosphate => 3-Phospho-D-glyceroyl phosphate. D-Glyceraldehyde 3-phosphate + Orthophosphate + NAD+ <=> 3-Phospho-D-glyceroyl phosphate + NADH + H+ (R01061, EC 1.2.1.12). Catalysed by glyceraldehyde 3-phosphate dehydrogenase (phosphorylating): gapA (bll1523).
5) 3-Phospho-D-glyceroyl phosphate => 3-Phospho-D-glycerate. ATP + 3-Phospho-D-glycerate <=> ADP + 3-Phospho-D-glyceroyl phosphate (R01512, EC 2.7.2.3). Catalysed by phosphoglycerate kinase: pgk (bll1522).

## Galactose degradation, Leloir pathway, galactose => alpha-D-glucose-1P (module M00632, partly present)
1) D-Galactose <=> alpha-D-Galactose (R10619, EC 5.1.3.3). Catalysed by aldose 1-epimerase: blr3206.
2) alpha-D-Galactose => alpha-D-Galactose 1-phosphate. Reaction R01092. No gene is listed for this step.
3) alpha-D-Galactose 1-phosphate + UDP-glucose <=> UDP-alpha-D-galactose + D-Glucose 1-phosphate. Reaction R00955. No gene is listed for this step.
4) UDP-alpha-D-galactose <=> UDP-glucose. UDP-glucose <=> UDP-alpha-D-galactose (R00291, EC 5.1.3.2). Catalysed by UDP-glucose 4-epimerase: exoB (blr7578), galE (blr6312), bll0593, blr5421, galE (blr5931), blr5989, galE (bll6007), blr3334.

## Further reactions
D-Tagatose 6-phosphate <=> D-Tagatose 1,6-bisphosphate. D-Tagatose 6-phosphate + ATP <=> D-Tagatose 1,6-bisphosphate + ADP (R03236, EC 2.7.1.11). Catalysed by 6-phosphofructokinase 2: blr4659; ATP-dependent phosphofructokinase / diphosphate-dependent phosphofructokinase: bll2850.
D-Tagatose 1,6-bisphosphate <=> Glycerone phosphate + D-Glyceraldehyde 3-phosphate (R01069, EC 4.1.2.40). Catalysed by tagatose 1,6-diphosphate aldolase: bll6350.
D-Tagatose 6-phosphate <=> D-Tagatose 1,6-bisphosphate. CTP + D-Tagatose 6-phosphate <=> CDP + D-Tagatose 1,6-bisphosphate (R03237, EC 2.7.1.11). Catalysed by 6-phosphofructokinase 2: blr4659.
D-Tagatose 6-phosphate <=> D-Tagatose 1,6-bisphosphate. UTP + D-Tagatose 6-phosphate <=> UDP + D-Tagatose 1,6-bisphosphate (R03238, EC 2.7.1.11). Catalysed by 6-phosphofructokinase 2: blr4659.
D-Tagatose 6-phosphate <=> D-Tagatose 1,6-bisphosphate. ITP + D-Tagatose 6-phosphate <=> IDP + D-Tagatose 1,6-bisphosphate (R03239, EC 2.7.1.11). Catalysed by 6-phosphofructokinase 2: blr4659.
D-Galactose => D-Galactono-1,4-lactone. D-Galactose + NAD+ <=> D-Galactono-1,4-lactone + NADH + H+ (R01094, EC 1.1.1.48). Catalysed by D-galactose 1-dehydrogenase: blr3205.
D-Galactose => D-Galactono-1,4-lactone. D-Galactose + NADP+ <=> D-Galactono-1,4-lactone + NADPH + H+ (R01097, EC 1.1.1.48). Catalysed by D-galactose 1-dehydrogenase: blr3205.
alpha-D-Glucose <=> alpha-D-Glucose 6-phosphate. ATP + alpha-D-Glucose <=> ADP + alpha-D-Glucose 6-phosphate (R01786, EC 2.7.1.2). Catalysed by glucokinase: blr4550, glk (blr4658).
Sucrose => D-Glucose + D-Fructose. Sucrose + H2O <=> D-Fructose + D-Glucose (R00801, EC 3.2.1.20). Catalysed by alpha-glucosidase: aglA (blr0901).
D-Glucose 1-phosphate <=> UDP-glucose. UTP + D-Glucose 1-phosphate <=> Diphosphate + UDP-glucose (R00289, EC 2.7.7.9). Catalysed by UTP--glucose-1-phosphate uridylyltransferase: exoN (blr1499).
D-Glucose 1-phosphate <=> alpha-D-Glucose 6-phosphate (R00959, EC 5.4.2.2). Catalysed by phosphoglucomutase: celB (blr2389); phosphomannomutase / phosphoglucomutase: bll8126.

## Modules complete in this genome
Galactonate degradation, De Ley-Doudoroff pathway, galactonate => glycerate-3P (M00552)
